Tetrahydrofolate interconversion in Pseudoduganella rivuli

Class: One-carbon metabolism. Proteins placed by automatic annotation (unreviewed entries).

Member: glycine hydroxymethyltransferase (EC 2.1.2.1). Genes: glyA (GJ700_11515, A0A7X2IM19)
  (6R)-5,10-methylene-5,6,7,8-tetrahydrofolate + glycine + H2O = (6S)-5,6,7,8-tetrahydrofolate + L-serine [RHEA:15481]
Member: methylenetetrahydrofolate reductase (NADH) (EC 1.5.1.54); methylenetetrahydrofolate reductase [NAD(P)H] (EC 1.5.1.20). Genes: metF (GJ700_29010, A0A7X2ITK5)
  (6S)-5-methyl-5,6,7,8-tetrahydrofolate + NAD(+) = (6R)-5,10-methylene-5,6,7,8-tetrahydrofolate + NADH + H(+) [RHEA:19821]
Member: methenyltetrahydrofolate cyclohydrolase (EC 3.5.4.9); methylenetetrahydrofolate dehydrogenase (NADP(+)) (EC 1.5.1.5). Genes: folD (GJ700_06075, A0A7X2IJQ1)
  (6R)-5,10-methenyltetrahydrofolate + H2O = (6R)-10-formyltetrahydrofolate + H(+) [RHEA:23700]
  (6R)-5,10-methylene-5,6,7,8-tetrahydrofolate + NADP(+) = (6R)-5,10-methenyltetrahydrofolate + NADPH [RHEA:22812]
